D-gluconate degradation in Fusarium verticillioides 7600

Class: Carbohydrate acid metabolism. Proteins placed by automatic annotation (unreviewed entries).

Member: gluconokinase (EC 2.7.1.12). Genes: FVEG_01142 (W7LDM7), FVEG_12860 (W7MTE5)
  D-gluconate + ATP = 6-phospho-D-gluconate + ADP + H(+) [RHEA:19433]
